Organism: Lolium perenne
Source: MapMan bin assignment (PLAZA 5.0)

Genes assigned to this bin (20):
V3.Lp_chr5_0G3802, V3.Lp_chr4_0G27920, V3.Lp_chr6_0G16108, V3.Lp_chr1_0G12498, V3.Lp_chr2_0G4086, V3.Lp_chr3_0G3102, V3.Lp_chr2_0G23398, V3.Lp_chr4_0G12672, V3.Lp_chr7_0.1G2916, V3.Lp_chr5_0G3862, V3.Lp_chr2_0G962, V3.Lp_chr2_0G23402, V3.Lp_chr1_0G1866, V3.Lp_chr2_0G15482, V3.Lp_chr7_0.1G7900, V3.Lp_chr5_0G11086, V3.Lp_chr1_0G9730, V3.Lp_chr2_0G6580, V3.Lp_chr4_0G21288, V3.Lp_chr7_0.1G9100

MapMan bin: Lipid metabolism > phytosterol biosynthesis > plant sterol pathway > obtusifoliol 14-alpha demethylase
Identifier: 5.5.1.2
Parent bin: Lipid metabolism > phytosterol biosynthesis > plant sterol pathway
